# Sult2a2
Organism: Rattus norvegicus (translated from human by orthology)
Identifier: P50235
Protein name: Sulfotransferase 2A2

Regulation collected from pathway and interaction resources:
Signalling regulators without a cited paper, each activates Sult2a2: A0A8I6GIE3, Cd247, Fyn, Lck, Slk, Tyrobp [KEGG]; Tfdp1, Tfdp2 [Wang]
Signalling regulators without a cited paper, each inhibits Sult2a2: Cblb, Hrc, Ptpn6 [KEGG]
Esrra (Steroid hormone receptor ERR1) induces transcription of Sult2a2 [ExTRI, GEREDB, NTNU.Curated; PMID 15878968, 21513704, 24038886]
Gata6 (Transcription factor GATA-6) induces transcription of Sult2a2 [ExTRI, TRRUST, DoRothEA confidence D; PMID 15388788, 19497978]
Hnf4a induces transcription of Sult2a2 [ARACNe-GTEx, DoRothEA-A, ExTRI, HTRI, HTRIdb, IntAct, PAZAR, TFe, DoRothEA confidence A; PMID 17595319, 17687072]
Sf1 induces transcription of Sult2a2 [TRRUST; PMID 15388788, 15878968]
Gata1 (Erythroid transcription factor) induces transcription of Sult2a2 [ENCODE-distal, TRRUST; PMID 22865859]
Gata2 (Endothelial transcription factor GATA-2) induces transcription of Sult2a2 [ENCODE-distal, TRRUST; PMID 22865859]
Med1 induces transcription of Sult2a2 [TRRUST; PMID 19497978]
Ppara (Peroxisome proliferator-activated receptor alpha) induces transcription of Sult2a2 [TRRUST, DoRothEA confidence D; PMID 20110263]
Binding partners, no direction known: Sult1b1 [HuRI, IntAct; PMID 25416956, 32296183]; Sult2a2 [HINT, HPRD; PMID 10854859, 11172807]